EMBL GEMs Afipia broomeae ATCC 49717: Pyruvate metabolism
Organism: Afipia broomeae ATCC 49717
9 reactions and 12 genes.
The model file names no subsystems; reactions are grouped by the subsystem or pathway that their identifiers have in BiGG, VMH, KEGG or MetaCyc, so a group may be only a fragment of its pathway.

1. Acetate kinase, EC 2.7.2.15
   Acetate + ATP <=> Acetyl phosphate + ADP  (cytosol)
   Genes: WP_006022528.1

2. Phosphotransacetylase, EC 2.3.1.8
   Acetyl-CoA + Phosphate <=> Acetyl phosphate + CoA  (cytosol)
   Genes: WP_006022529.1

3. Acetyl-CoA synthetase, EC 6.2.1.1
   Acetate + ATP + CoA => Acetyl-CoA + AMP + Diphosphate  (cytosol)
   Genes: WP_006022107.1 or WP_006023386.1 or (WP_006020197.1 and WP_006022107.1)

4. Acetaldehyde dehydrogenase (acetylating), EC 1.2.1.10
   Acetaldehyde + CoA + NAD+ <=> Acetyl-CoA + H+ + NADH  (cytosol)
   Genes: WP_006019361.1

5. Acetaldehyde dehydrogenase
   Acetyl-CoA + 2 H+ + 2 NADH => CoA + Ethanol + 2 NAD+  (cytosol)
   Genes: WP_006019361.1

6. Alcohol dehydrogenase (ethanol), EC 1.1.1.71
   Ethanol + NAD+ <=> Acetaldehyde + H+ + NADH  (cytosol)
   Genes: WP_006019048.1 or WP_006019361.1 or WP_006019500.1 or WP_006019520.1 or WP_006019706.1 or WP_006020986.1

7. Alcohol dehydrogenase  reverse rxn  acetaldehyde   ethanol, EC 1.1.1.71
   Acetaldehyde + H+ + NADH => Ethanol + NAD+  (cytosol)
   Genes: WP_006019048.1 or WP_006019361.1 or WP_006019706.1

8. D-Lactaldehyde NAD+ oxidoreductase (glutathione-formylating)
   Reduced glutathione + D-Lactaldehyde + NAD+ <=> H+ + (R)-S-Lactoylglutathione + NADH  (cytosol)
   Genes: WP_006019500.1 or WP_006020986.1

9. Oxaloacetate decarboxylase, EC 4.1.1.3
   H+ + Oxaloacetate => CO2 + Pyruvate  (cytosol)
   Genes: WP_006019750.1

Genes: WP_006019361.1, WP_006022528.1, WP_006022107.1, WP_006023386.1, WP_006020197.1, WP_006019048.1, WP_006019706.1, WP_006019500.1, WP_006019520.1, WP_006020986.1, WP_006019750.1, WP_006022529.1